Glycine biosynthesis in Mucilaginibacter oryzae

Class: Amino-acid biosynthesis. Proteins placed by automatic annotation (unreviewed entries).

Sub-pathway: glycine from L-serine
Step 1 of 1: glycine hydroxymethyltransferase (EC 2.1.2.1). Genes: glyA (LX99_03367, A0A316H918)
  (6R)-5,10-methylene-5,6,7,8-tetrahydrofolate + glycine + H2O = (6S)-5,6,7,8-tetrahydrofolate + L-serine [RHEA:15481]
